Organism: Chamaesiphon minutus PCC 6605. Proteins placed by automatic annotation (unreviewed entries).

Sub-pathway: IMP from 5-formamido-1-(5-phospho-D-ribosyl)imidazole-4-carboxamide
Step 1 of 1: IMP cyclohydrolase (EC 3.5.4.10); phosphoribosylaminoimidazolecarboxamide formyltransferase (EC 2.1.2.3). Genes: purH (Cha6605_4646, K9UMY7)
  IMP + H2O = 5-formamido-1-(5-phospho-D-ribosyl)imidazole-4-carboxamide [RHEA:18445]
  (6R)-10-formyltetrahydrofolate + 5-amino-1-(5-phospho-beta-D-ribosyl)imidazole-4-carboxamide = 5-formamido-1-(5-phospho-D-ribosyl)imidazole-4-carboxamide + (6S)-5,6,7,8-tetrahydrofolate [RHEA:22192]

Sub-pathway: N(1)-(5-phospho-D-ribosyl)glycinamide from 5-phospho-alpha-D-ribose 1-diphosphate
Step 1 of 2: amidophosphoribosyltransferase (EC 2.4.2.14). Genes: purF (Cha6605_0289, K9UBJ0)
  5-phospho-beta-D-ribosylamine + L-glutamate + diphosphate = 5-phospho-alpha-D-ribose 1-diphosphate + L-glutamine + H2O [RHEA:14905]
Step 2 of 2: phosphoribosylamine--glycine ligase (EC 6.3.4.13). Genes: purD (Cha6605_0730, K9UC38)
  5-phospho-beta-D-ribosylamine + glycine + ATP = N(1)-(5-phospho-beta-D-ribosyl)glycinamide + ADP + phosphate + H(+) [RHEA:17453]

Sub-pathway: N(2)-formyl-N(1)-(5-phospho-D-ribosyl)glycinamide from N(1)-(5-phospho-D-ribosyl)glycinamide (10-formyl THF route)
Step 1 of 1: phosphoribosylglycinamide formyltransferase 1 (EC 2.1.2.2). Genes: purN (Cha6605_5817, K9UPC3)
  N(1)-(5-phospho-beta-D-ribosyl)glycinamide + (6R)-10-formyltetrahydrofolate = N(2)-formyl-N(1)-(5-phospho-beta-D-ribosyl)glycinamide + (6S)-5,6,7,8-tetrahydrofolate + H(+) [RHEA:15053]

Sub-pathway: N(2)-formyl-N(1)-(5-phospho-D-ribosyl)glycinamide from N(1)-(5-phospho-D-ribosyl)glycinamide (formate route)
Step 1 of 1: phosphoribosylglycinamide formyltransferase 2 (EC 6.3.1.21). Genes: purT (Cha6605_0186, K9U9I6)
  N(1)-(5-phospho-beta-D-ribosyl)glycinamide + formate + ATP = N(2)-formyl-N(1)-(5-phospho-beta-D-ribosyl)glycinamide + ADP + phosphate + H(+) [RHEA:24829]

Sub-pathway: 5-amino-1-(5-phospho-D-ribosyl)imidazole from N(2)-formyl-N(1)-(5-phospho-D-ribosyl)glycinamide
Step 1 of 2: phosphoribosylformylglycinamidine synthase (EC 6.3.5.3). Genes: purL (Cha6605_0719, K9UAW7), purS (Cha6605_4640, K9ULL6)
  N(2)-formyl-N(1)-(5-phospho-beta-D-ribosyl)glycinamide + L-glutamine + ATP + H2O = 2-formamido-N(1)-(5-O-phospho-beta-D-ribosyl)acetamidine + L-glutamate + ADP + phosphate + H(+) [RHEA:17129]
Step 1 of 2: phosphoribosylformylglycinamidine synthase (EC 6.3.5.3); glutaminase (EC 3.5.1.2). Genes: purQ (Cha6605_4641, K9UMY2)
  N(2)-formyl-N(1)-(5-phospho-beta-D-ribosyl)glycinamide + L-glutamine + ATP + H2O = 2-formamido-N(1)-(5-O-phospho-beta-D-ribosyl)acetamidine + L-glutamate + ADP + phosphate + H(+) [RHEA:17129]
  L-glutamine + H2O = L-glutamate + NH4(+) [RHEA:15889]
Step 2 of 2: phosphoribosylformylglycinamidine cyclo-ligase (EC 6.3.3.1). Genes: purM (Cha6605_0573, K9UBQ8)
  2-formamido-N(1)-(5-O-phospho-beta-D-ribosyl)acetamidine + ATP = 5-amino-1-(5-phospho-beta-D-ribosyl)imidazole + ADP + phosphate + H(+) [RHEA:23032]

Sub-pathway: 5-amino-1-(5-phospho-D-ribosyl)imidazole-4-carboxylate from 5-amino-1-(5-phospho-D-ribosyl)imidazole (N5-CAIR route)
Step 1 of 2: 5-(carboxyamino)imidazole ribonucleotide synthase (EC 6.3.4.18). Genes: purK (Cha6605_2584, K9UGR3)
  5-amino-1-(5-phospho-beta-D-ribosyl)imidazole + hydrogencarbonate + ATP = 5-carboxyamino-1-(5-phospho-D-ribosyl)imidazole + ADP + phosphate + 2 H(+) [RHEA:19317]
Step 2 of 2: 5-(carboxyamino)imidazole ribonucleotide mutase (EC 5.4.99.18). Genes: purE (Cha6605_3445, K9UH56)
  5-carboxyamino-1-(5-phospho-D-ribosyl)imidazole + H(+) = 5-amino-1-(5-phospho-D-ribosyl)imidazole-4-carboxylate [RHEA:13193]

Sub-pathway: 5-amino-1-(5-phospho-D-ribosyl)imidazole-4-carboxamide from 5-amino-1-(5-phospho-D-ribosyl)imidazole-4-carboxylate
Step 1 of 2: phosphoribosylaminoimidazolesuccinocarboxamide synthase (EC 6.3.2.6). Genes: purC (Cha6605_0548, K9UBN7)
  5-amino-1-(5-phospho-D-ribosyl)imidazole-4-carboxylate + L-aspartate + ATP = (2S)-2-[5-amino-1-(5-phospho-beta-D-ribosyl)imidazole-4-carboxamido]succinate + ADP + phosphate + 2 H(+) [RHEA:22628]
Step 2 of 2: adenylosuccinate lyase (EC 4.3.2.2). Genes: Cha6605_3067 (K9UH00)
  (2S)-2-[5-amino-1-(5-phospho-beta-D-ribosyl)imidazole-4-carboxamido]succinate = 5-amino-1-(5-phospho-beta-D-ribosyl)imidazole-4-carboxamide + fumarate [RHEA:23920]
  N(6)-(1,2-dicarboxyethyl)-AMP = fumarate + AMP [RHEA:16853]

Sub-pathway: formate from 10-formyl-5,6,7,8-tetrahydrofolate
Step 1 of 1: formyltetrahydrofolate deformylase (EC 3.5.1.10). Genes: purU (Cha6605_2926, K9UH36)
  (6R)-10-formyltetrahydrofolate + H2O = (6S)-5,6,7,8-tetrahydrofolate + formate + H(+) [RHEA:19833]

Pathway: IMP biosynthesis via de novo pathway (purine metabolism) in Chamaesiphon minutus PCC 6605.
